A KEGG organism pathway
Organism: Pantoea alhagi (Prokaryotes > Bacteria > Enterobacteria > Pantoea)
Derived from the reference map by orthology, which does not show that the pathway is active here.

## Genes
  B1H58_11305: D-alanyl-D-alanine dipeptidase [K08641; EC 3.4.13.22]
  ddl (B1H58_03515): D-alanine--D-alanine ligase [K01921; EC 6.3.2.4]
  B1H58_16495: alanine racemase [K01775; EC 5.1.1.1]
  B1H58_03545: UDP-N-acetylmuramoyl-tripeptide--D-alanyl-D-alanine ligase [K01929; EC 6.3.2.10]
  B1H58_03540: phospho-N-acetylmuramoyl-pentapeptide-transferase [K01000; EC 2.7.8.13]
  B1H58_03525: undecaprenyldiphospho-muramoylpentapeptide beta-N-acetylglucosaminyltransferase [K02563; EC 2.4.1.227]

The pathway described above: Vancomycin resistance - Pantoea alhagi
KEGG pathway palh01502
Class: Human Diseases > Drug resistance: antimicrobial
